# Sulfur relay system - Janthinobacterium aestuarii
KEGG pathway jae04122
Organism: Janthinobacterium aestuarii (Prokaryotes > Bacteria > Betaproteobacteria > Janthinobacterium)
The steps and any description are KEGG's general ones. This genome's genes are matched to them by orthology.
Only part of this genome's gene assignments is listed here.
Class: Genetic Information Processing > Folding, sorting and degradation

Genes:
- mnmA (OPV09_27775): tRNA-uridine 2-sulfurtransferase [K00566; EC 2.8.1.13]
- thiS (OPV09_05370): sulfur carrier protein [K03154]
- moaE (OPV09_11065): molybdopterin synthase catalytic subunit [K03635; EC 2.8.1.12]
- moaC (OPV09_26885): cyclic pyranopterin monophosphate synthase [K03637; EC 4.6.1.17]
- moaA (OPV09_09565): GTP 3',8-cyclase [K03639; EC 4.1.99.22]
- moaA (OPV09_14235): GTP 3',8-cyclase [K03639; EC 4.1.99.22]
- moaA (OPV09_23695): GTP 3',8-cyclase [K03639; EC 4.1.99.22]
- mog (OPV09_26420): molybdopterin adenylyltransferase [K03831; EC 2.7.7.75]
- moeB (OPV09_02850): molybdopterin-synthase adenylyltransferase [K21029; EC 2.7.7.80]
